Cell cycle organisation > organellar DNA replication > DNA recombination > recombination mediator (Whirly)
Eucalyptus grandis, MapMan bin assignment (PLAZA 5.0)

Identifier: 13.5.7.1
Parent bin: Cell cycle organisation > organellar DNA replication > DNA recombination

Genes assigned to this bin (2):
- LOC104453975 (single-stranded DNA-binding protein WHY1, chloroplastic)
- LOC104424980 (single-stranded DNA-binding protein WHY2, mitochondrial)
